# Valine, leucine and isoleucine degradation - Ursus maritimus (polar bear)
KEGG pathway umr00280
Organism: Ursus maritimus (polar bear) (Eukaryotes > Animals > Mammals > Carnivora)
The steps and any description are KEGG's general ones. This genome's genes are matched to them by orthology.
Class: Metabolism > Amino acid metabolism

Leucine degradation, leucine => acetoacetate + acetyl-CoA (module M00036, complete in this genome):
1. L-Leucine <=> 4-Methyl-2-oxopentanoate. L-Leucine + 2-Oxoglutarate <=> 4-Methyl-2-oxopentanoate + L-Glutamate (R01090, EC 2.6.1.42). Catalysed by branched-chain amino acid aminotransferase: BCAT2 (103657103), BCAT1 (103665239).
2. 4-Methyl-2-oxopentanoate + Enzyme N6-(lipoyl)lysine => [Dihydrolipoyllysine-residue (2-methylpropanoyl)transferase] S-(3-methylbutanoyl)dihydrolipoyllysine. 4-Methyl-2-oxopentanoate + Thiamin diphosphate <=> 3-Methyl-1-hydroxybutyl-ThPP + CO2 (R07601, EC 1.2.4.4). Catalysed by 2-oxoisovalerate dehydrogenase E1 component subunit alpha: BCKDHA (103677383); 2-oxoisovalerate dehydrogenase E1 component subunit beta: BCKDHB (103657422). Then: 3-Methyl-1-hydroxybutyl-ThPP + Enzyme N6-(lipoyl)lysine <=> [Dihydrolipoyllysine-residue (2-methylpropanoyl)transferase] S-(3-methylbutanoyl)dihydrolipoyllysine + Thiamin diphosphate (R07602, EC 1.2.4.4). Catalysed by 2-oxoisovalerate dehydrogenase E1 component subunit alpha: BCKDHA; 2-oxoisovalerate dehydrogenase E1 component subunit beta: BCKDHB.
3. [Dihydrolipoyllysine-residue (2-methylpropanoyl)transferase] S-(3-methylbutanoyl)dihydrolipoyllysine => 3-Methylbutanoyl-CoA + Enzyme N6-(dihydrolipoyl)lysine. 3-Methylbutanoyl-CoA + Enzyme N6-(dihydrolipoyl)lysine <=> CoA + [Dihydrolipoyllysine-residue (2-methylpropanoyl)transferase] S-(3-methylbutanoyl)dihydrolipoyllysine (R04097, EC 2.3.1.168). Catalysed by 2-oxoisovalerate dehydrogenase E2 component (dihydrolipoyl transacylase): DBT (103669332).
4. Enzyme N6-(dihydrolipoyl)lysine => Enzyme N6-(lipoyl)lysine. Enzyme N6-(dihydrolipoyl)lysine + NAD+ <=> Enzyme N6-(lipoyl)lysine + NADH + H+ (R07618, EC 1.8.1.4). Catalysed by dihydrolipoyl dehydrogenase: DLD (103674705).
5. From the product of step 3: 3-Methylbutanoyl-CoA => 3-Methylcrotonyl-CoA. 3-Methylbutanoyl-CoA + FAD <=> 3-Methylcrotonyl-CoA + FADH2 (R04095, EC 1.3.8.4, 1.3.8.7). Catalysed by acyl-CoA dehydrogenase: ACADM (103662999); isovaleryl-CoA dehydrogenase: IVD (103673463).
6. 3-Methylcrotonyl-CoA => 3-Methylglutaconyl-CoA. ATP + 3-Methylcrotonyl-CoA + HCO3- <=> ADP + Orthophosphate + 3-Methylglutaconyl-CoA (R04138, EC 6.4.1.4). Catalysed by 3-methylcrotonyl-CoA carboxylase alpha subunit: MCCC1 (103676101); 3-methylcrotonyl-CoA carboxylase beta subunit: MCCC2 (103663598).
7. 3-Methylglutaconyl-CoA <=> (S)-3-Hydroxy-3-methylglutaryl-CoA. (S)-3-Hydroxy-3-methylglutaryl-CoA <=> 3-Methylglutaconyl-CoA + H2O (R02085, EC 4.2.1.18). Catalysed by methylglutaconyl-CoA hydratase: AUH (103663196).
8. (S)-3-Hydroxy-3-methylglutaryl-CoA => Acetoacetate. (S)-3-Hydroxy-3-methylglutaryl-CoA <=> Acetyl-CoA + Acetoacetate (R01360, EC 4.1.3.4). Catalysed by hydroxymethylglutaryl-CoA lyase: HMGCLL1 (103663985), HMGCL (103666555).

Propanoyl-CoA metabolism, propanoyl-CoA => succinyl-CoA (module M00741, complete in this genome):
1. Propanoyl-CoA => (S)-Methylmalonyl-CoA. ATP + Propanoyl-CoA + HCO3- <=> ADP + Orthophosphate + (S)-Methylmalonyl-CoA (R01859, EC 6.4.1.3). Catalysed by propionyl-CoA carboxylase alpha subunit: PCCA (103657568); propionyl-CoA carboxylase beta subunit: PCCB (103678842).
2. (S)-Methylmalonyl-CoA <=> (R)-Methylmalonyl-CoA. (R)-Methylmalonyl-CoA <=> (S)-Methylmalonyl-CoA (R02765, EC 5.1.99.1). Catalysed by methylmalonyl-CoA/ethylmalonyl-CoA epimerase: MCEE (103659970).
3. (R)-Methylmalonyl-CoA <=> Succinyl-CoA (R00833, EC 5.4.99.2). Catalysed by methylmalonyl-CoA mutase: MMUT (103664022).

Further reactions:
3-Methyl-2-oxobutanoic acid + Thiamin diphosphate => 2-Methyl-1-hydroxypropyl-ThPP. 3-Methyl-2-oxobutanoic acid + Thiamin diphosphate <=> 2-Methyl-1-hydroxypropyl-ThPP + CO2 (R07599, EC 1.2.4.4). Catalysed by 2-oxoisovalerate dehydrogenase E1 component subunit alpha: BCKDHA; 2-oxoisovalerate dehydrogenase E1 component subunit beta: BCKDHB.
2-Methyl-1-hydroxypropyl-ThPP + Enzyme N6-(lipoyl)lysine <=> [Dihydrolipoyllysine-residue (2-methylpropanoyl)transferase] S-(2-methylpropanoyl)dihydrolipoyllysine + Thiamin diphosphate (R07600, EC 1.2.4.4). Catalysed by 2-oxoisovalerate dehydrogenase E1 component subunit alpha: BCKDHA; 2-oxoisovalerate dehydrogenase E1 component subunit beta: BCKDHB.
(S)-3-Methyl-2-oxopentanoic acid + Thiamin diphosphate => 2-Methyl-1-hydroxybutyl-ThPP. (S)-3-Methyl-2-oxopentanoic acid + Thiamin diphosphate <=> 2-Methyl-1-hydroxybutyl-ThPP + CO2 (R07603, EC 1.2.4.4). Catalysed by 2-oxoisovalerate dehydrogenase E1 component subunit alpha: BCKDHA; 2-oxoisovalerate dehydrogenase E1 component subunit beta: BCKDHB.
Enzyme N6-(lipoyl)lysine + 2-Methyl-1-hydroxybutyl-ThPP => [Dihydrolipoyllysine-residue (2-methylpropanoyl)transferase] S-(2-methylbutanoyl)dihydrolipoyllysine + Thiamin diphosphate. 2-Methyl-1-hydroxybutyl-ThPP + Enzyme N6-(lipoyl)lysine <=> [Dihydrolipoyllysine-residue (2-methylpropanoyl)transferase] S-(2-methylbutanoyl)dihydrolipoyllysine + Thiamin diphosphate (R07604, EC 1.2.4.4). Catalysed by 2-oxoisovalerate dehydrogenase E1 component subunit alpha: BCKDHA; 2-oxoisovalerate dehydrogenase E1 component subunit beta: BCKDHB.
[Dihydrolipoyllysine-residue (2-methylpropanoyl)transferase] S-(2-methylbutanoyl)dihydrolipoyllysine => (S)-2-Methylbutanoyl-CoA + Enzyme N6-(dihydrolipoyl)lysine. (S)-2-Methylbutanoyl-CoA + Enzyme N6-(dihydrolipoyl)lysine <=> CoA + [Dihydrolipoyllysine-residue (2-methylpropanoyl)transferase] S-(2-methylbutanoyl)dihydrolipoyllysine (R03174, EC 2.3.1.168). Catalysed by 2-oxoisovalerate dehydrogenase E2 component (dihydrolipoyl transacylase): DBT.
(S)-2-Methylbutanoyl-CoA => 2-Methylbut-2-enoyl-CoA. (S)-2-Methylbutanoyl-CoA + Acceptor <=> 2-Methylbut-2-enoyl-CoA + Reduced acceptor (R03172, EC 1.3.8.1, 1.3.8.5, 1.3.8.7). Catalysed by butyryl-CoA dehydrogenase: ACADS (103678351); acyl-CoA dehydrogenase: ACADM; short-chain 2-methylacyl-CoA dehydrogenase: ACADSB (103657958).
2-Methylbut-2-enoyl-CoA => (2S,3S)-3-Hydroxy-2-methylbutanoyl-CoA. (2S,3S)-3-Hydroxy-2-methylbutanoyl-CoA <=> 2-Methylbut-2-enoyl-CoA + H2O (R04204, EC 4.2.1.17). Catalysed by enoyl-CoA hydratase: ECHS1 (103659639); enoyl-CoA hydratase / 3-hydroxyacyl-CoA dehydrogenase / 3,2-trans-enoyl-CoA isomerase: EHHADH (103676178); enoyl-CoA hydratase / long-chain 3-hydroxyacyl-CoA dehydrogenase: HADHA (103671672).
(2S,3S)-3-Hydroxy-2-methylbutanoyl-CoA <=> 2-Methylacetoacetyl-CoA. (2S,3S)-3-Hydroxy-2-methylbutanoyl-CoA + NAD+ <=> 2-Methylacetoacetyl-CoA + NADH + H+ (R04203, EC 1.1.1.178, 1.1.1.35). Catalysed by 3-hydroxyacyl-CoA dehydrogenase: HADH (103661727); enoyl-CoA hydratase / 3-hydroxyacyl-CoA dehydrogenase / 3,2-trans-enoyl-CoA isomerase: EHHADH; 3-hydroxyacyl-CoA dehydrogenase / 3-hydroxy-2-methylbutyryl-CoA dehydrogenase: HSD17B10 (103675231).
2-Methylacetoacetyl-CoA => Propanoyl-CoA + Acetyl-CoA. Propanoyl-CoA + Acetyl-CoA <=> CoA + 2-Methylacetoacetyl-CoA (R00927, EC 2.3.1.16). Catalysed by acetyl-CoA acyltransferase 2: ACAA2 (103664100); acetyl-CoA acyltransferase: HADHB (103671671); acetyl-CoA acyltransferase 1: ACAA1 (103682196).
Acetyl-CoA <=> Acetoacetyl-CoA. 2 Acetyl-CoA <=> CoA + Acetoacetyl-CoA (R00238, EC 2.3.1.16, 2.3.1.9). Catalysed by acetyl-CoA C-acetyltransferase: ACAT2 (103660831), ACAT1 (103662540); acetyl-CoA acyltransferase 2: ACAA2; acetyl-CoA acyltransferase: HADHB; acetyl-CoA acyltransferase 1: ACAA1.
Acetyl-CoA + Acetoacetyl-CoA => (S)-3-Hydroxy-3-methylglutaryl-CoA. (S)-3-Hydroxy-3-methylglutaryl-CoA + CoA <=> Acetyl-CoA + H2O + Acetoacetyl-CoA (R01978, EC 2.3.3.10). Catalysed by hydroxymethylglutaryl-CoA synthase: HMGCS1 (103664652), HMGCS2 (103677121).
[Dihydrolipoyllysine-residue (2-methylpropanoyl)transferase] S-(2-methylpropanoyl)dihydrolipoyllysine => 2-Methylpropanoyl-CoA + Enzyme N6-(dihydrolipoyl)lysine. 2-Methylpropanoyl-CoA + Enzyme N6-(dihydrolipoyl)lysine <=> CoA + [Dihydrolipoyllysine-residue (2-methylpropanoyl)transferase] S-(2-methylpropanoyl)dihydrolipoyllysine (R02662, EC 2.3.1.168). Catalysed by 2-oxoisovalerate dehydrogenase E2 component (dihydrolipoyl transacylase): DBT.
2-Methylpropanoyl-CoA => 2-Methylprop-2-enoyl-CoA. 2-Methylpropanoyl-CoA + Acceptor <=> 2-Methylprop-2-enoyl-CoA + Reduced acceptor (R02661, EC 1.3.8.1, 1.3.8.5, 1.3.8.7, 1.3.99.-). Catalysed by butyryl-CoA dehydrogenase: ACADS; acyl-CoA dehydrogenase: ACADM; short-chain 2-methylacyl-CoA dehydrogenase: ACADSB; isobutyryl-CoA dehydrogenase: ACAD8 (103660687).
2-Methylprop-2-enoyl-CoA => (S)-3-Hydroxyisobutyryl-CoA. 2-Methylprop-2-enoyl-CoA + H2O <=> (S)-3-Hydroxyisobutyryl-CoA (R04224, EC 4.2.1.17). Catalysed by enoyl-CoA hydratase: ECHS1; enoyl-CoA hydratase / 3-hydroxyacyl-CoA dehydrogenase / 3,2-trans-enoyl-CoA isomerase: EHHADH; enoyl-CoA hydratase / long-chain 3-hydroxyacyl-CoA dehydrogenase: HADHA.
(S)-3-Hydroxyisobutyryl-CoA => (S)-3-Hydroxyisobutyrate. (S)-3-Hydroxyisobutyryl-CoA + H2O <=> CoA + (S)-3-Hydroxyisobutyrate (R05064, EC 3.1.2.4). Catalysed by 3-hydroxyisobutyryl-CoA hydrolase: HIBCH (103659676).
(S)-3-Hydroxyisobutyrate <=> (S)-Methylmalonate semialdehyde. (S)-3-Hydroxyisobutyrate + NAD+ <=> (S)-Methylmalonate semialdehyde + NADH + H+ (R05066, EC 1.1.1.31). Catalysed by 3-hydroxyisobutyrate dehydrogenase: HIBADH (103658928).
(S)-Methylmalonate semialdehyde => Methylmalonate. (S)-Methylmalonate semialdehyde + NAD+ + H2O <=> Methylmalonate + NADH + H+ (R03869, EC 1.2.1.3). Catalysed by aldehyde dehydrogenase (NAD+): ALDH16A1 (103657124), ALDH3A2 (103658508), ALDH2 (103661184), ALDH1B1 (103678491); aldehyde dehydrogenase family 9 member A1: ALDH9A1 (103658223); aldehyde dehydrogenase family 7 member A1: ALDH7A1 (103670577).
Methylmalonate => (R)-Methylmalonyl-CoA. Methylmalonate + CoA + ATP <=> (R)-Methylmalonyl-CoA + AMP + Diphosphate (R03383, EC 6.2.1.-). Catalysed by malonyl-CoA/methylmalonyl-CoA synthetase: ACSF3 (103673852).
(S)-Methylmalonate semialdehyde => Methylmalonate. Methylmalonate + Hydrogen peroxide <=> (S)-Methylmalonate semialdehyde + Oxygen + H2O (R03871, EC 1.2.3.1). Catalysed by aldehyde oxidase: 103659730, 103659731, 103659946.
3-Methylcrotonyl-CoA <=> 3-Hydroxyisovaleryl-CoA. 3-Hydroxyisovaleryl-CoA <=> 3-Methylcrotonyl-CoA + H2O (R04137, EC 4.2.1.17). Catalysed by enoyl-CoA hydratase: ECHS1; enoyl-CoA hydratase / 3-hydroxyacyl-CoA dehydrogenase / 3,2-trans-enoyl-CoA isomerase: EHHADH; enoyl-CoA hydratase / long-chain 3-hydroxyacyl-CoA dehydrogenase: HADHA.
Acetoacetate <=> Acetoacetyl-CoA. Succinyl-CoA + Acetoacetate <=> Succinate + Acetoacetyl-CoA (R00410, EC 2.8.3.5). Catalysed by 3-oxoacid CoA-transferase: OXCT1 (103664669), OXCT2 (121106378).
Acetoacetate => Acetoacetyl-CoA. ATP + Acetoacetate + CoA <=> AMP + Diphosphate + Acetoacetyl-CoA (R01357, EC 6.2.1.16). Catalysed by acetoacetyl-CoA synthetase: AACS (103661245).
L-Valine <=> 3-Methyl-2-oxobutanoic acid. L-Valine + 2-Oxoglutarate <=> 3-Methyl-2-oxobutanoic acid + L-Glutamate (R01214, EC 2.6.1.42). Catalysed by branched-chain amino acid aminotransferase: BCAT2, BCAT1.
(R)-3-Amino-2-methylpropanoate <=> 2-Methyl-3-oxopropanoate. (R)-3-Amino-2-methylpropanoate + Pyruvate <=> 2-Methyl-3-oxopropanoate + L-Alanine (R02050, EC 2.6.1.40). Catalysed by alanine-glyoxylate transaminase / (R)-3-amino-2-methylpropionate-pyruvate transaminase: AGXT2 (103664720).
2-Methyl-3-oxopropanoate => Propanoyl-CoA. 2-Methyl-3-oxopropanoate + CoA + NAD+ <=> Propanoyl-CoA + CO2 + NADH + H+ (R00922, EC 1.2.1.27). Catalysed by malonate-semialdehyde dehydrogenase (acetylating) / methylmalonate-semialdehyde dehydrogenase: ALDH6A1 (103671243).
L-Isoleucine => (S)-3-Methyl-2-oxopentanoic acid. L-Isoleucine + H2O + Oxygen <=> (S)-3-Methyl-2-oxopentanoic acid + Ammonia + Hydrogen peroxide (R02197, EC 1.4.3.2). Catalysed by L-amino-acid oxidase: IL4I1 (103657267), 103670918.
L-Isoleucine <=> (S)-3-Methyl-2-oxopentanoic acid. L-Isoleucine + 2-Oxoglutarate <=> (S)-3-Methyl-2-oxopentanoic acid + L-Glutamate (R02199, EC 2.6.1.42). Catalysed by branched-chain amino acid aminotransferase: BCAT2, BCAT1.
L-3-Aminoisobutanoate <=> (S)-Methylmalonate semialdehyde. L-3-Aminoisobutanoate + 2-Oxoglutarate <=> (S)-Methylmalonate semialdehyde + L-Glutamate (R04188, EC 2.6.1.22). Catalysed by 4-aminobutyrate aminotransferase / (S)-3-amino-2-methylpropionate transaminase: ABAT (103668578).

Modules complete in this genome:
Leucine degradation, leucine => acetoacetate + acetyl-CoA (M00036)
Propanoyl-CoA metabolism, propanoyl-CoA => succinyl-CoA (M00741)
